One subsystem of AGORA2 Bacteroides stercoris ERR1204039, a genome-scale metabolic model of Bacteroides stercoris ERR1204039, version 2.01: 9 reactions and 11 genes.

1. Alanine dehydrogenase (EC 1.4.1.1)
   L-alanine + H2O + NAD+ <=> H+ + NADH + Ammonium + Pyruvate  (cytosol)
   Genes: ERR1204039.contigs.RAST.CDS.1984

2. Alanine Racemase, EC 5.1.1.1
   L-alanine <=> D-alanine  (cytosol)
   Genes: ERR1204039.contigs.RAST.CDS.2265

3. D-alanine--D-alanine ligase (EC 6.3.2.4)
   2 D-alanine + ATP => ADP + D-Alanyl-D-alanine + H+ + phosphate  (cytosol)

4. Argininosuccinate Lyase, EC 4.3.2.1
   N(omega)-(L-Arginino)succinate <=> L-arginine + Fumarate  (cytosol)
   Genes: ERR1204039.contigs.RAST.CDS.3148

5. Argininosuccinate Synthase, EC 6.3.4.5
   L-aspartate + ATP + L-citrulline => AMP + N(omega)-(L-Arginino)succinate + H+ + Diphosphate  (cytosol)
   Genes: ERR1204039.contigs.RAST.CDS.981

6. asparagine synthetase, EC 6.3.1.1
   L-aspartate + ATP + Ammonium => AMP + L-asparagine + H+ + Diphosphate  (cytosol)
   Genes: ERR1204039.contigs.RAST.CDS.2345

7. L-Asparagine Amidohydrolase / Cyanoamino Acid Metabolism / Nitrogen Metabolism Ec:3.5.1.1 Ec:3.5.1.38
   L-asparagine + H2O => L-aspartate + Ammonium  (cytosol)
   Genes: ERR1204039.contigs.RAST.CDS.2139

8. L-aspartase, EC 4.3.1.1
   L-aspartate => Fumarate + Ammonium  (cytosol)
   Genes: ERR1204039.contigs.RAST.CDS.2141

9. Aspartate Transaminase, EC 2.6.1.1
   2-Oxoglutarate + L-aspartate <=> L-glutamate + Oxaloacetate  (cytosol)
   Genes: ERR1204039.contigs.RAST.CDS.2673 or ERR1204039.contigs.RAST.CDS.2079 or ERR1204039.contigs.RAST.CDS.1156 or ERR1204039.contigs.RAST.CDS.1160

Genes: ERR1204039.contigs.RAST.CDS.1984, ERR1204039.contigs.RAST.CDS.2265, ERR1204039.contigs.RAST.CDS.3148, ERR1204039.contigs.RAST.CDS.981, ERR1204039.contigs.RAST.CDS.2345, ERR1204039.contigs.RAST.CDS.2141, ERR1204039.contigs.RAST.CDS.2673, ERR1204039.contigs.RAST.CDS.2079, ERR1204039.contigs.RAST.CDS.1156, ERR1204039.contigs.RAST.CDS.1160, ERR1204039.contigs.RAST.CDS.2139

Subsystem: Alanine and aspartate metabolism